Metabolic network rhea_CORGL of Corynebacterium glutamicum (strain ATCC 13032 / DSM 20300 / JCM 1318 / BCRC 11384 / CCUG 27702 / LMG 3730 / NBRC 12168 / NCIMB 10025 / NRRL B-2784 / 534): one group of reactions.

- thioredoxin-dependent peroxiredoxin: [thioredoxin]-dithiol + a hydroperoxide <=> [thioredoxin]-disulfide + an alcohol + H2O [generic compartment 1]. Genes: tpx

Group: Oxidoreductases: acting on a peroxide as acceptor (EC 1.11)
